# Galactose metabolism - Camellia sinensis (tea plant)
KEGG pathway csin00052
Organism: Camellia sinensis (tea plant) (Eukaryotes > Plants > Eudicots > Tea family)
Genes are placed on KEGG's reference pathway by orthology. The organism may not use every step.
Class: Metabolism > Carbohydrate metabolism

Galactose degradation, Leloir pathway, galactose => alpha-D-glucose-1P (module M00632, partly present):
1) D-Galactose <=> alpha-D-Galactose (R10619, EC 5.1.3.3). Catalysed by aldose 1-epimerase: 114263507, 114295513, 114296374, 114296398.
2) alpha-D-Galactose => alpha-D-Galactose 1-phosphate. Reaction R01092. No gene is listed for this step.
3) alpha-D-Galactose 1-phosphate + UDP-glucose <=> UDP-alpha-D-galactose + D-Glucose 1-phosphate. UDP-glucose + alpha-D-Galactose 1-phosphate <=> D-Glucose 1-phosphate + UDP-alpha-D-galactose (R00955, EC 2.7.7.12). Catalysed by UDPglucose--hexose-1-phosphate uridylyltransferase: 114302086, 114308786.
4) UDP-alpha-D-galactose <=> UDP-glucose. UDP-glucose <=> UDP-alpha-D-galactose (R00291, EC 5.1.3.2). Catalysed by UDP-glucose 4-epimerase: 114283484, 114283657, 114285624, 114309169.

Further reactions:
  D-Galactose <=> Galactitol. D-Galactose + NADH + H+ <=> Galactitol + NAD+ (R01093, EC 1.1.1.21). Catalysed by aldehyde reductase: 114274852.
  D-Tagatose 6-phosphate <=> D-Tagatose 1,6-bisphosphate. D-Tagatose 6-phosphate + ATP <=> D-Tagatose 1,6-bisphosphate + ADP (R03236, EC 2.7.1.11). Catalysed by 6-phosphofructokinase 1: PFK4 (114258200), 114268471, 114272786, PFK2 (114273428), 114274222, 114297207, 114297884, 114313346, 114320971.
  D-Tagatose 6-phosphate <=> D-Tagatose 1,6-bisphosphate. CTP + D-Tagatose 6-phosphate <=> CDP + D-Tagatose 1,6-bisphosphate (R03237, EC 2.7.1.11). Catalysed by 6-phosphofructokinase 1: PFK4, 114268471, 114272786, PFK2, 114274222, 114297207, 114297884, 114313346, 114320971.
  D-Tagatose 6-phosphate <=> D-Tagatose 1,6-bisphosphate. UTP + D-Tagatose 6-phosphate <=> UDP + D-Tagatose 1,6-bisphosphate (R03238, EC 2.7.1.11). Catalysed by 6-phosphofructokinase 1: PFK4, 114268471, 114272786, PFK2, 114274222, 114297207, 114297884, 114313346, 114320971.
  D-Tagatose 6-phosphate <=> D-Tagatose 1,6-bisphosphate. ITP + D-Tagatose 6-phosphate <=> IDP + D-Tagatose 1,6-bisphosphate (R03239, EC 2.7.1.11). Catalysed by 6-phosphofructokinase 1: PFK4, 114268471, 114272786, PFK2, 114274222, 114297207, 114297884, 114313346, 114320971.
  D-Galactose <=> Galactitol. D-Galactose + NADPH + H+ <=> Galactitol + NADP+ (R01095, EC 1.1.1.21). Catalysed by aldehyde reductase: 114274852.
  alpha-D-Galactose 1-phosphate <=> UDP-alpha-D-galactose. UTP + alpha-D-Galactose 1-phosphate <=> Diphosphate + UDP-alpha-D-galactose (R00502, EC 2.7.7.64). Catalysed by UDP-sugar pyrophosphorylase: USP (114267052).
  Lactose => alpha-D-Glucose + D-Galactose. Lactose + H2O <=> alpha-D-Glucose + D-Galactose (R01678, EC 3.2.1.23). Catalysed by beta-galactosidase: 114271052; beta-galactosidase: BGAL17 (114321000).
  alpha-D-Glucose <=> alpha-D-Glucose 6-phosphate. ATP + alpha-D-Glucose <=> ADP + alpha-D-Glucose 6-phosphate (R01786, EC 2.7.1.1). Catalysed by hexokinase: 114267786, HKL3 (114289769), 114293190, 114306807, HXK3 (114314158).
  Galactan => D-Galactose. Galactan + H2O <=> D-Galactose + Galactan (R01105, EC 3.2.1.23). Catalysed by beta-galactosidase: 114271052.
  UDP-alpha-D-galactose => alpha-D-Galactosyl-(1->3)-1D-myo-inositol. UDP-alpha-D-galactose + myo-Inositol <=> UDP + alpha-D-Galactosyl-(1->3)-1D-myo-inositol (R01192, EC 2.4.1.123). Catalysed by inositol 3-alpha-galactosyltransferase: 114282083, 114299202, GOLS4 (114299953), 114300112, 114300120, 114300125, 114300127, 114300128, 114313587, 114315540, 114315934.
  alpha-D-Galactosyl-(1->3)-1D-myo-inositol <=> D-Galactose + myo-Inositol. alpha-D-Galactosyl-(1->3)-1D-myo-inositol + H2O <=> myo-Inositol + D-Galactose (R01194, EC 3.2.1.22). Catalysed by alpha-galactosidase: 114257936, 114275091, 114275092, 114290167, 114309604, 114320631.
  Sucrose + alpha-D-Galactosyl-(1->3)-1D-myo-inositol => Raffinose. alpha-D-Galactosyl-(1->3)-1D-myo-inositol + Sucrose <=> myo-Inositol + Raffinose (R02411, EC 2.4.1.82). Catalysed by raffinose synthase: 114277466, 114277921, 114289263, DIN10 (114309726), SIP1 (114314766), 114316282, 114320502.
  Raffinose => Sucrose. Raffinose + H2O <=> D-Galactose + Sucrose (R01103, EC 3.2.1.22). Catalysed by alpha-galactosidase: 114257936, 114275091, 114275092, 114290167, 114309604, 114320631.
  Sucrose => D-Glucose + D-Fructose. Sucrose + H2O <=> D-Fructose + D-Glucose (R00801, EC 3.2.1.20, 3.2.1.26). Catalysed by alpha-glucosidase: 114257421, 114272157; beta-fructofuranosidase: 114255941, 114261425, 114261426, 114261427, 114261428, 114276233, 114281878, 114290440, 114300347, 114303345, 114304264, 114308954, 114318847, 114324104.
  Raffinose => Melibiose. Raffinose + H2O <=> Melibiose + D-Fructose (R02410, EC 3.2.1.26). Catalysed by beta-fructofuranosidase: 114255941, 114261425, 114261426, 114261427, 114261428, 114276233, 114281878, 114290440, 114300347, 114303345, 114304264, 114308954, 114318847, 114324104.
  Melibiose => D-Galactose + D-Glucose. Melibiose + H2O <=> D-Galactose + D-Glucose (R01101, EC 3.2.1.22). Catalysed by alpha-galactosidase: 114257936, 114275091, 114275092, 114290167, 114309604, 114320631.
  Raffinose => Stachyose. alpha-D-Galactosyl-(1->3)-1D-myo-inositol + Raffinose <=> myo-Inositol + Stachyose (R03418, EC 2.4.1.67). Catalysed by stachyose synthetase: STS (114315421).
  Stachyose => D-Galactose + Raffinose. Stachyose + H2O <=> Raffinose + D-Galactose (R03634, EC 3.2.1.22). Catalysed by alpha-galactosidase: 114257936, 114275091, 114275092, 114290167, 114309604, 114320631.
  Stachyose => D-Gal alpha 1->6D-Gal alpha 1->6D-Glucose. Stachyose + H2O <=> D-Gal alpha 1->6D-Gal alpha 1->6D-Glucose + D-Fructose (R03635, EC 3.2.1.26). Catalysed by beta-fructofuranosidase: 114255941, 114261425, 114261426, 114261427, 114261428, 114276233, 114281878, 114290440, 114300347, 114303345, 114304264, 114308954, 114318847, 114324104.
  D-Gal alpha 1->6D-Gal alpha 1->6D-Glucose => Melibiose + D-Galactose. D-Gal alpha 1->6D-Gal alpha 1->6D-Glucose + H2O <=> D-Galactose + Melibiose (R05549, EC 3.2.1.22). Catalysed by alpha-galactosidase: 114257936, 114275091, 114275092, 114290167, 114309604, 114320631.
  D-Glucose 1-phosphate <=> UDP-glucose. UTP + D-Glucose 1-phosphate <=> Diphosphate + UDP-glucose (R00289, EC 2.7.7.64, 2.7.7.9). Catalysed by UTP--glucose-1-phosphate uridylyltransferase: 114294896, 114310517, 114323250; UDP-sugar pyrophosphorylase: USP.
  D-Glucose 1-phosphate <=> alpha-D-Glucose 6-phosphate (R00959, EC 5.4.2.2). Catalysed by phosphoglucomutase: 114264654, PGM (114289785), 114318576.
  3-beta-D-Galactosyl-sn-glycerol <=> Glycerol + D-Galactose. 3-beta-D-Galactosyl-sn-glycerol + H2O <=> D-Galactose + Glycerol (R01104, EC 3.2.1.22). Catalysed by alpha-galactosidase: 114257936, 114275091, 114275092, 114290167, 114309604, 114320631.
  Epimelibiose <=> D-Mannose + D-Galactose. Epimelibiose + H2O <=> D-Mannose + D-Galactose (R01329, EC 3.2.1.22). Catalysed by alpha-galactosidase: 114257936, 114275091, 114275092, 114290167, 114309604, 114320631.
  Melibiitol <=> D-Sorbitol + D-Galactose. Melibiitol + H2O <=> D-Sorbitol + D-Galactose (R02926, EC 3.2.1.22). Catalysed by alpha-galactosidase: 114257936, 114275091, 114275092, 114290167, 114309604, 114320631.

Compounds on the reference map, across all species:
UDP-glucose; D-Glucose; UDP-alpha-D-galactose; D-Fructose 6-phosphate; Sucrose; D-Fructose; D-Glucose 1-phosphate; Glycerone phosphate; Glycerol; D-Glyceraldehyde 3-phosphate; D-Galactose; myo-Inositol; D-Mannose; Lactose; alpha-D-Glucose; alpha-D-Galactose 1-phosphate; Raffinose; D-Glyceraldehyde; alpha-D-Glucose 6-phosphate; D-Sorbitol; D-Tagatose; D-Galactonate; alpha-D-Galactose; D-Tagatose 6-phosphate; D-Galactose 6-phosphate; N-Acetyl-D-galactosamine; 2-Dehydro-3-deoxy-D-galactonate; alpha-D-Galactosyl-(1->3)-1D-myo-inositol; 2-Dehydro-3-deoxy-6-phospho-D-galactonate; Stachyose; Galactitol; D-Galactosamine; D-Galactono-1,5-lactone; D-Galactono-1,4-lactone; UDP-alpha-D-galactofuranose; D-Tagatose 1,6-bisphosphate; Lactose 6'-phosphate; Melibiitol; Epimelibiose; 3-beta-D-Galactosyl-sn-glycerol; Melibiose; D-Gal alpha 1->6D-Gal alpha 1->6D-Glucose; Galactan; Galactitol 1-phosphate; N-Acetyl-D-galactosamine 6-phosphate; D-Galactosamine 6-phosphate

Related pathways:
  Glycolysis / Gluconeogenesis; Pentose phosphate pathway; Pentose and glucuronate interconversions; Fructose and mannose metabolism; Amino sugar and nucleotide sugar metabolism
